A KEGG organism pathway
Organism: Kocuria flava (Prokaryotes > Bacteria > Actinomycetota > Kocuria)
Derived from the reference map by orthology, which does not show that the pathway is active here.

Reactions:
  Digalactosylceramide => Galactosylceramide. Digalactosylceramide + H2O <=> Galactosylceramide + D-Galactose (R04019, EC 3.2.1.22). Catalysed by alpha-galactosidase: AS188_14680.
  Lactosylceramide => Glucosylceramide. Lactosylceramide + H2O <=> Glucosylceramide + D-Galactose (R03355, EC 3.2.1.23). Catalysed by beta-galactosidase: AS188_14705.
  alpha-D-Galactosyl-(1->4)-beta-D-galactosyl-(1->4)-beta-D-glucosyl-(1<->1)-ceramide => Lactosylceramide. alpha-D-Galactosyl-(1->4)-beta-D-galactosyl-(1->4)-beta-D-glucosyl-(1<->1)-ceramide + H2O <=> D-Galactose + Lactosylceramide (R03618, EC 3.2.1.22). Catalysed by alpha-galactosidase: AS188_14680.

The pathway described above: Sphingolipid metabolism - Kocuria flava
KEGG pathway kfv00600
Class: Metabolism > Lipid metabolism
